# Multi-process regulation > phosphatidylinositol and inositol phosphate system > degradation > 5-phosphatase activities > type-I inositol-polyphosphate 5-phosphatase

Organism: Panicum hallii
Source: MapMan bin assignment (PLAZA 5.0)

Genes assigned to this bin (22):
Pahal.1G398901, Pahal.2G043200, Pahal.2G194200, Pahal.2G255300, Pahal.3G014200, Pahal.3G094500, Pahal.3G200000, Pahal.3G200100, Pahal.3G200200, Pahal.3G235300, Pahal.4G259900, Pahal.5G115500, Pahal.5G181200, Pahal.5G499800, Pahal.6G203000, Pahal.6G203100, Pahal.8G015100, Pahal.9G055800, Pahal.9G143900, Pahal.9G245700, Pahal.9G537900, Pahal.9G596700

Identifier: 27.5.2.4.1
Parent bin: Multi-process regulation > phosphatidylinositol and inositol phosphate system > degradation > 5-phosphatase activities
